Organism: Rattus norvegicus (translated from human by orthology)

Regulation collected from pathway and interaction resources:
1. A0A0G2JSI8 regulates transcription of [this gene product] [HTRIdb; PMID 20610535]
2. Foxp3 regulates transcription of [this gene product] [HTRIdb; PMID 20554955]
3. Tp53 (Cellular tumor antigen p53) induces transcription of [this gene product] [ARACNe-GTEx, HTRI, HTRIdb, DoRothEA confidence D; PMID 16980608]

Target: Scfd2
Identifier: Q5U2R9